EMBL GEMs Spirillospora albida NRRL B 3350: Anaplerotic Reactions
Organism: Spirillospora albida NRRL B 3350
7 reactions and 7 genes.
The model file names no subsystems; reactions are grouped by the subsystem or pathway that their identifiers have in BiGG, VMH, KEGG or MetaCyc, so a group may be only a fragment of its pathway.

reaction | equation | compartment | EC | gene rule | PMID
ICL: Isocitrate lyase | Isocitrate -> Glyoxylate + Succinate | cytosol | 4.1.3.1 | WP_030168301.1 | -
ME1: Malic enzyme (NAD) | L-Malate + NAD+ -> CO2 + NADH + Pyruvate | cytosol | 1.1.1.39 | WP_030164891.1 | -
ME2: Malic enzyme (NADP) | L-Malate + NADP+ -> CO2 + NADPH + Pyruvate | cytosol | 1.1.1.40 | WP_030164891.1 or WP_030169537.1 | -
PPA: Inorganic diphosphatase | H2O + Diphosphate -> H+ + 2 Phosphate | cytosol | 3.6.1.1 | WP_030163658.1 or WP_030165363.1 | -
PPA2: Inorganic triphosphatase | H2O + Inorganic triphosphate -> H+ + Phosphate + Diphosphate | cytosol | 3.6.1.25 | WP_030165363.1 | -
PPC: Phosphoenolpyruvate carboxylase | CO2 + H2O + Phosphoenolpyruvate -> H+ + Oxaloacetate + Phosphate | cytosol | 4.1.1.31 | WP_030174851.1 | -
PPCK: Phosphoenolpyruvate carboxykinase | ATP + Oxaloacetate -> ADP + CO2 + Phosphoenolpyruvate | cytosol | 4.1.1.49 | WP_030144780.1 | -